Isopentenyl diphosphate biosynthesis via DXP pathway in Allochromatium warmingii

Class: Isoprenoid biosynthesis. Proteins placed by automatic annotation (unreviewed entries).

Sub-pathway: isopentenyl diphosphate from 1-deoxy-D-xylulose 5-phosphate
Step 1 of 6: 1-deoxy-D-xylulose-5-phosphate reductoisomerase (EC 1.1.1.267). Genes: dxr (SAMN05421644_1604, A0A1H3JJQ8)
  2-C-methyl-D-erythritol 4-phosphate + NADP(+) = 1-deoxy-D-xylulose 5-phosphate + NADPH + H(+) [RHEA:13717]
Step 2 of 6: 2-C-methyl-D-erythritol 4-phosphate cytidylyltransferase (EC 2.7.7.60). Genes: ispD (SAMN05421644_10539, A0A1H3C7K4)
  2-C-methyl-D-erythritol 4-phosphate + CTP + H(+) = 4-CDP-2-C-methyl-D-erythritol + diphosphate [RHEA:13429]
Step 3 of 6: 4-(cytidine 5'-diphospho)-2-C-methyl-D-erythritol kinase (EC 2.7.1.148). Genes: ispE (SAMN05421644_11453, A0A1H3ETZ5)
  4-CDP-2-C-methyl-D-erythritol + ATP = 4-CDP-2-C-methyl-D-erythritol 2-phosphate + ADP + H(+) [RHEA:18437]
Step 4 of 6: 2-C-methyl-D-erythritol 2,4-cyclodiphosphate synthase (EC 4.6.1.12). Genes: ispF (SAMN05421644_10538, A0A1H3C7B3)
  4-CDP-2-C-methyl-D-erythritol 2-phosphate = 2-C-methyl-D-erythritol 2,4-cyclic diphosphate + CMP [RHEA:23864]
Step 5 of 6: (E)-4-hydroxy-3-methylbut-2-enyl-diphosphate synthase (flavodoxin) (EC 1.17.7.3). Genes: ispG (SAMN05421644_13914, A0A1H3I2P4)
  (2E)-4-hydroxy-3-methylbut-2-enyl diphosphate + oxidized [flavodoxin] + H2O + 2 H(+) = 2-C-methyl-D-erythritol 2,4-cyclic diphosphate + reduced [flavodoxin] [RHEA:43604]
Step 6 of 6: 4-hydroxy-3-methylbut-2-enyl diphosphate reductase (EC 1.17.7.4). Genes: ispH (SAMN05421644_12028, A0A1H3FQK3)
  dimethylallyl diphosphate + 2 oxidized [2Fe-2S]-[ferredoxin] + H2O = (2E)-4-hydroxy-3-methylbut-2-enyl diphosphate + 2 reduced [2Fe-2S]-[ferredoxin] + 2 H(+) [RHEA:24825]
  isopentenyl diphosphate + 2 oxidized [2Fe-2S]-[ferredoxin] + H2O = (2E)-4-hydroxy-3-methylbut-2-enyl diphosphate + 2 reduced [2Fe-2S]-[ferredoxin] + 2 H(+) [RHEA:24488]
